MapMan bin: Protein modification > phosphorylation > protein aspartate phosphatase superfamily > FCP phosphatase families > subcluster J phosphatase
Species: Trifolium pratense
Database: MapMan bin assignment (PLAZA 5.0)
Identifier: 18.4.26.1.8
Parent bin: Protein modification > phosphorylation > protein aspartate phosphatase superfamily > FCP phosphatase families

Genes assigned to this bin (1):
- TPR.G6800
